Organism: Daphnia lumholtzi. Proteins placed by automatic annotation (unreviewed entries).

Member: tRNA carboxymethyluridine synthase (EC 2.3.1.311). Genes: EOG090X02DF (A0A4Y7MA58)
  uridine(34) in tRNA + acetyl-CoA + S-adenosyl-L-methionine + H2O = 5-(carboxymethyl)uridine(34) in tRNA + 5'-deoxyadenosine + L-methionine + CoA + 2 H(+) [RHEA:61020]

Pathway: 5-methoxycarbonylmethyl-2-thiouridine-tRNA biosynthesis (trna modification) in Daphnia lumholtzi.
